Pentose phosphate pathway in Saccharomonospora xinjiangensis XJ-54

Class: Carbohydrate degradation. Proteins placed by automatic annotation (unreviewed entries).

Sub-pathway: D-glyceraldehyde 3-phosphate and beta-D-fructose 6-phosphate from D-ribose 5-phosphate and D-xylulose 5-phosphate (non-oxidative stage)
Step 2 of 3: transaldolase (EC 2.2.1.2). Genes: tal (SacxiDRAFT_0239, I0UXB8)
  D-sedoheptulose 7-phosphate + D-glyceraldehyde 3-phosphate = D-erythrose 4-phosphate + beta-D-fructose 6-phosphate [RHEA:17053]

Sub-pathway: D-ribulose 5-phosphate from D-glucose 6-phosphate (oxidative stage)
Step 1 of 3: glucose-6-phosphate dehydrogenase (NADP(+)) (EC 1.1.1.49); glucose-6-phosphate dehydrogenase [NAD(P)(+)] (EC 1.1.1.363). Genes: zwf (SacxiDRAFT_0241, I0UXC0)
  D-glucose 6-phosphate + NADP(+) = 6-phospho-D-glucono-1,5-lactone + NADPH + H(+) [RHEA:15841]
Step 2 of 3: 6-phosphogluconolactonase (EC 3.1.1.31). Genes: pgl (SacxiDRAFT_0243, I0UXC2)
  6-phospho-D-glucono-1,5-lactone + H2O = 6-phospho-D-gluconate + H(+) [RHEA:12556]
Step 3 of 3: phosphogluconate dehydrogenase (NADP(+)-dependent, decarboxylating) (EC 1.1.1.44). Genes: SacxiDRAFT_2420 (I0V3E1)
  6-phospho-D-gluconate + NADP(+) = D-ribulose 5-phosphate + CO2 + NADPH [RHEA:10116]
